EMBL GEMs Mariniradius saccharolyticus AK6: Sulfur metabolism
Organism: Mariniradius saccharolyticus AK6
3 reactions and 3 genes.
The model file names no subsystems; reactions are grouped by the subsystem or pathway that their identifiers have in BiGG, VMH, KEGG or MetaCyc, so a group may be only a fragment of its pathway.

1. Adenosine 5'-phosphosulfate reductase;, EC 1.8.4.10
   Adenosine 5'-phosphosulfate + Reduced thioredoxin -> AMP + 2 H+ + Sulfite + Oxidized thioredoxin  (cytosol)
   Genes: WP_008627636.1

2. Sulfite reductase (NADPH2), EC 1.8.1.2
   5 H+ + 3 NADPH + Sulfite -> 3 H2O + Hydrogen sulfide + 3 NADP+  (cytosol)
   Genes: WP_008627631.1 and WP_008627925.1

3. Thiosulfate Reductase, EC 2.8.1.3
   2 Reduced glutathione + Thiosulfate <-> Oxidized glutathione + Hydrogen sulfide + Sulfite  (cytosol)

Genes: WP_008627636.1, WP_008627631.1, WP_008627925.1